Protein lipoylation via exogenous pathway in Podargus strigoides

Class: Protein modification. Proteins placed by automatic annotation (unreviewed entries).

Sub-pathway: protein N(6)-(lipoyl)lysine from lipoate
Step 2 of 2: lipoyl amidotransferase (EC 2.3.1.200). Genes: Lipt1 (PODSTR_R14222, A0A7L4GZK3)
  N(6)-[(R)-lipoyl]-L-lysyl-[glycine-cleavage complex H protein] + L-lysyl-[lipoyl-carrier protein] = L-lysyl-[glycine-cleavage complex H protein] + N(6)-[(R)-lipoyl]-L-lysyl-[lipoyl-carrier protein] [RHEA:16413]
  (R)-lipoyl-5'-AMP + L-lysyl-[lipoyl-carrier protein] = N(6)-[(R)-lipoyl]-L-lysyl-[lipoyl-carrier protein] + AMP + 2 H(+) [RHEA:20473]
